RNA biosynthesis > transcriptional regulation > Homeobox  transcription factor superfamily > transcription factor (PHD)
Lotus japonicus, MapMan bin assignment (MapMan store resource 543)

Identifier: 15.5.3.8
Parent bin: RNA biosynthesis > transcriptional regulation > Homeobox  transcription factor superfamily

Genes assigned to this bin (3):
- lotjagi4g1v0305500
- lotjagi5g1v0325600
- lotjagi6g1v0235500
